Others in Photorhabdus luminescens BA1
Subsystem of AGORA2 Photorhabdus luminescens BA1, a genome-scale metabolic model of Photorhabdus luminescens BA1, version 2.01. It holds 3 reactions and 3 genes.
Reactions are grouped by the subsystem they have in other AGORA2 strains.

1. NG,NG-Dimethyl-L-arginine dimethylamidohydrolase, EC 3.5.3.18
   NG,NG-Dimethyl-L-arginine + H2O <-> L-citrulline + Dimethylamine  (cytoplasm)
   Genes: BA1DRAFT_RS04695
   MetaNetX MNXR7023

2. NADPH protein-disulfide oxidoreductase
   NADP+ + Protein dithiol <-> H+ + NADPH + Protein disulfide  (cytoplasm)
   Genes: BA1DRAFT_RS03395
   MetaNetX MNXR7442

3. Peptide-methionine thioredoxin-disulfide S-oxidoreductase
   H2O + Peptide-L-methionine + Oxidized thioredoxin <-> Peptide-L-methionine (R)-S-oxide + Reduced thioredoxin  (cytoplasm)
   Genes: BA1DRAFT_RS15355
   MetaNetX MNXR85179